Motor proteins - Dermacentor albipictus (winter tick)
KEGG pathway dalb04814
Organism: Dermacentor albipictus (winter tick) (Eukaryotes > Animals > other Arthropods > Chelicerates)
Projected from a reference pathway through KEGG orthologs, so not all of it need apply to this organism.
Class: Cellular Processes > Cell motility

Genes
  Dhc64C (135912687): (RefSeq) dynein heavy chain, cytoplasmic isoform X1 [K10413]
  btv (135921666): (RefSeq) cytoplasmic dynein 2 heavy chain 1 [K10414]
  135910060: cytoplasmic dynein 1 intermediate chain 2-like isoform X1 [K10415]
  Dlic (135920133): (RefSeq) cytoplasmic dynein 1 light intermediate chain 2 [K10416]
  135906774: cytoplasmic dynein 2 light intermediate chain 1 isoform X1 [K10417]
  135905950: dynein light chain LC6, flagellar outer arm-like [K10418]
  135910744: dynein light chain 1, cytoplasmic [K10418]
  139054176: dynein light chain LC6, flagellar outer arm-like [K10418]
  135905148: dynein light chain roadblock-type 1-like [K10419]
  139054091: dynein light chain roadblock-type 2-like [K10419]
  Dlc90F (135906239): (RefSeq) dynein light chain Tctex-type 1 [K10420]
  DCTN1-p150 (135907903): (RefSeq) dynactin subunit 1 isoform X1 [K04648]
  DCTN2-p50 (135921294): (RefSeq) dynactin subunit 2 [K10424]
  DCTN3-p24 (135911314): (RefSeq) dynactin subunit 3 [K10425]
  DCTN4-p62 (135912409): (RefSeq) dynactin subunit 4 isoform X1 [K10426]
  DCTN5-p25 (139049073): (RefSeq) dynactin subunit 5 [K10427]
  DCTN6-p27 (135895771): (RefSeq) dynactin subunit 6 [K10428]
  Arp1 (139054361): (RefSeq) beta-centractin isoform X1 [K16575]
  139047965: actin-related protein 10-like isoform X1 [K16576]
  139052696: actin-related protein 10-like [K16576]
  cpa (139060864): (RefSeq) F-actin-capping protein subunit alpha [K10364]
  cpb (135899800): (RefSeq) F-actin-capping protein subunit beta isoform X1 [K10365]
  135919502: BICD family-like cargo adapter 1 isoform X1 [K16756]
  135903684: protein Hook homolog 3-like isoform X1 [K16536]
  135905679: tubulin alpha-1C chain [K07374]
  135905688: tubulin alpha-1C chain-like isoform X1 [K07374]
  135906071: tubulin alpha chain-like [K07374]
  139052357: tubulin alpha-1C chain-like [K07374]
  139054141: tubulin alpha chain-like isoform X1 [K07374]
  139056163: tubulin alpha-1C chain [K07374]
  135910244: tubulin beta chain isoform X1 [K07375]
  139050867: tubulin beta chain-like isoform X1 [K07375]
  139054142: tubulin beta-4B chain-like [K07375]
  139054146: tubulin beta chain isoform X1 [K07375]
  135897494: tubulin gamma-1 chain-like [K10389]
  135898492: tubulin delta chain-like [K10390]
  135898929: tubulin epsilon chain-like isoform X1 [K10391]
  Khc (135913060): (RefSeq) kinesin heavy chain [K10396; EC 5.6.1.3]
  Klc (135907281): (RefSeq) kinesin light chain isoform X5 [K10407]
  135918510: kinesin light chain 2-like [K10407]
  Klp64D (135903228): (RefSeq) kinesin-like protein KIF3A [K10394]
  Klp68D (135896574): (RefSeq) kinesin-like protein KIF3B isoform X1 [K20196]
  139050129: kinesin-like protein KIF3B [K20196]
  Kap3 (139060758): (RefSeq) kinesin-associated protein 3 isoform X1 [K25388]
  135911165: osmotic avoidance abnormal protein 3-like isoform X3 [K20198]
  unc-104 (135904652): (RefSeq) kinesin-like protein unc-104 isoform X1 [K10392]
  Khc-73 (139047797): (RefSeq) kinesin-like protein KIF13A isoform X1 [K17914]
  Klp98A (135920400): (RefSeq) kinesin-like protein KIF16B isoform X1 [K17916]
  135909094: chromosome-associated kinesin KIF4-like isoform X1 [K10395]
  135914966: chromosome-associated kinesin KIF4-like isoform X1 [K10395]
  139051272: chromosome-associated kinesin KIF4-like isoform X1 [K10395]
  139052758: chromosome-associated kinesin KIF4A-like isoform X1 [K10395]
  139052759: chromosome-associated kinesin KIF4A-like isoform X1 [K10395]
  139056239: chromosome-associated kinesin KIF4-like isoform X1 [K10395]
  139056240: chromosome-associated kinesin KIF4-like isoform X1 [K10395]
  Klp31E (135903638): (RefSeq) kinesin-like protein KIF21A isoform X1 [K24185]
  139052644: kinesin-like protein KIF11 isoform X1 [K10398]
  Klp61F (139060209): (RefSeq) kinesin-like protein KIF11 [K10398]
  135899943: kinesin-like protein KIF20A [K10402]
  135899944: kinesin-like protein KIF20B [K10402]
  135899945: kinesin-like protein KIF20B [K10402]
  135912995: kinesin-like protein KIF20A isoform X1 [K10402]
  135915206: kinesin-like protein KIF20B [K10402]
  139046706: kinesin-like protein KIF20A isoform X1 [K10402]
  139053006: kinesin-like protein KIF20A isoform X1 [K10402]
  139053009: kinesin-like protein KIF20B [K10402]
  139053010: kinesin-like protein KIF20B [K10402]
  139053117: kinesin-like protein KIF20A [K10402]
  139053473: kinesin-like protein KIF20A isoform X1 [K10402]
  pav (135907158): (RefSeq) kinesin-like protein KIF23 isoform X1 [K17387]
  135906739: kinesin-like protein KIF18A [K10401]
  139050405: kinesin-like protein KIF18A [K10401]
  139048971: kinesin-like protein KIF19 isoform X1 [K26157]
  135896749: kinesin-like protein KIF12 isoform X1 [K10399]
  135900145: kinesin-like protein KIF2A isoform X1 [K10393]
  135903711: kinesin-like protein KIF2A isoform X1 [K10393]
  135913831: carboxy-terminal kinesin 2-like isoform X1 [K10405; EC 5.6.1.4]
  Myo31DF (135897366): (RefSeq) unconventional myosin-Id [K10356]
  135915707: unconventional myosin-Ie-like isoform X1 [K10356]
  135916043: unconventional myosin-Ia-like isoform X1 [K10356]
  Myo61F (139056223): (RefSeq) unconventional myosin IC isoform X1 [K10356]
  ninaC (135904102): (RefSeq) myosin-IIIb isoform X1 [K08834; EC 2.7.11.1]
  didum (139059193): (RefSeq) unconventional myosin-Va isoform X1 [K10357]
  jar (139060237): (RefSeq) unconventional myosin-VI isoform X1 [K10358]
  ck (135900301): (RefSeq) myosin-VIIa isoform X1 [K10359]
  135919417: unconventional myosin-IXb-like isoform X1 [K10360]
  Myo10A (139049042): (RefSeq) unconventional myosin-XV [K10361]
  135897748: unconventional myosin-XVIIIa-like isoform X1 [K10362]
  Mhc (135901519): (RefSeq) myosin heavy chain, muscle isoform X2 [K17751]
  zip (139049055): (RefSeq) myosin heavy chain, non-muscle isoform X1 [K10352]
  Mlc-c (135915384): (RefSeq) myosin-2 essential light chain isoform X2 [K12751]
  139054340: myosin regulatory light chain 12B-like [K12755]
  139054341: myosin regulatory light polypeptide 9-like [K12755]
  sqh (135896471): (RefSeq) myosin regulatory light chain sqh [K12757]
  135898270: actin, clone 403 [K05692]
  135921314: actin-5C-like [K05692]
  139060033: actin-5C-like [K05692]
  135898912: troponin T, skeletal muscle-like isoform X1 [K12046]
  139052456: troponin T, skeletal muscle-like isoform X1 [K12046]
  135898908: troponin I-like isoform X1 [K12044]
  139046652: troponin I-like isoform X1 [K12044]
  135898927: tropomyosin Mac r 1.0101-like [K10373]
  Tm1 (135902432): (RefSeq) tropomyosin isoform X1 [K10373]
